Organism: Wuchereria bancrofti. Proteins placed by automatic annotation (unreviewed entries).

Sub-pathway: dUMP from dCTP (dUTP route)
Step 2 of 2: dUTP diphosphatase (EC 3.6.1.23). Genes: WBA_LOCUS3614 (A0A3P7FHD2)
  dUTP + H2O = dUMP + diphosphate + H(+) [RHEA:10248]

Pathway: dUMP biosynthesis (pyrimidine metabolism) in Wuchereria bancrofti.
